Organism: Candidatus Protofrankia datiscae Dg1, genome GCF_000177615.2 (Actinomycetota); 13 of 15 orthologous groups of one pathway present.

- NuoD, NADH:ubiquinone oxidoreductase 49 kD subunit (chain D) (COG0649; EC 7.1.1.2): FSYMDG_RS19740 (WP_013875155.1, 499 aa)
  a ubiquinone + NADH + 5 H(+)(in) = a ubiquinol + NAD(+) + 4 H(+)(out)
- NuoK, NADH:ubiquinone oxidoreductase subunit 11 or 4L (chain K) (COG0713; EC 7.1.1.2): FSYMDG_RS19705 (WP_013875148.1, 99 aa)
  a ubiquinone + NADH + 5 H(+)(in) = a ubiquinol + NAD(+) + 4 H(+)(out)
- NuoA, NADH:ubiquinone oxidoreductase subunit 3 (chain A) (COG0838; EC 7.1.1.2): FSYMDG_RS19755 (WP_043607163.1, 119 aa)
  a ubiquinone + NADH + 5 H(+)(in) = a ubiquinol + NAD(+) + 4 H(+)(out)
- NuoJ, NADH:ubiquinone oxidoreductase subunit 6 (chain J) (COG0839; EC 7.1.1.2): FSYMDG_RS19710 (WP_013875149.1, 277 aa)
  a ubiquinone + NADH + 5 H(+)(in) = a ubiquinol + NAD(+) + 4 H(+)(out)
- NuoC, NADH:ubiquinone oxidoreductase 27 kD subunit (chain C) (COG0852; EC 7.1.1.2): FSYMDG_RS19745 (WP_013875156.1, 229 aa)
  a ubiquinone + NADH + 5 H(+)(in) = a ubiquinol + NAD(+) + 4 H(+)(out)
- NuoH, NADH:ubiquinone oxidoreductase subunit 1 (chain H) (COG1005; EC 7.1.1.2): FSYMDG_RS19720 (WP_013875151.1, 451 aa)
  a ubiquinone + NADH + 5 H(+)(in) = a ubiquinol + NAD(+) + 4 H(+)(out)
- NuoN, NADH:ubiquinone oxidoreductase subunit 2 (chain N) (COG1007; EC 7.1.1.2): FSYMDG_RS19690 (WP_047221682.1, 524 aa)
  a ubiquinone + NADH + 5 H(+)(in) = a ubiquinol + NAD(+) + 4 H(+)(out)
- NuoM, NADH:ubiquinone oxidoreductase subunit 4 (chain M) (COG1008; EC 7.1.1.2): FSYMDG_RS19695 (WP_013875146.1, 528 aa)
  a ubiquinone + NADH + 5 H(+)(in) = a ubiquinol + NAD(+) + 4 H(+)(out)
- NuoL, Membrane H+-translocase/NADH:ubiquinone oxidoreductase subunit 5 (chain L)/Multisubunit Na+/H+ antiporter, MnhA subunit (COG1009; EC 7.1.1.2): FSYMDG_RS19700 (WP_083828540.1, 658 aa)
  a ubiquinone + NADH + 5 H(+)(in) = a ubiquinol + NAD(+) + 4 H(+)(out)
- NuoG, NADH dehydrogenase/NADH:ubiquinone oxidoreductase 75 kD subunit (chain G) (COG1034; EC 7.1.1.2): FSYMDG_RS19725 (WP_237702867.1, 835 aa)
  a ubiquinone + NADH + 5 H(+)(in) = a ubiquinol + NAD(+) + 4 H(+)(out)
- NuoI, Formate hydrogenlyase subunit 6/NADH:ubiquinone oxidoreductase 23 kD subunit (chain I) (COG1143; EC 7.1.1.2): FSYMDG_RS19715 (WP_013875150.1, 200 aa)
  a ubiquinone + NADH + 5 H(+)(in) = a ubiquinol + NAD(+) + 4 H(+)(out)
- NuoF, NADH:ubiquinone oxidoreductase, NADH-binding 51 kD subunit (chain F) (COG1894; EC 7.1.1.2): FSYMDG_RS19730 (WP_013875153.1, 442 aa)
  a ubiquinone + NADH + 5 H(+)(in) = a ubiquinol + NAD(+) + 4 H(+)(out)
- NuoE, NADH:ubiquinone oxidoreductase 24 kD subunit (chain E) (COG1905; EC 7.1.1.2): FSYMDG_RS19735 (WP_013875154.1, 270 aa)
  a ubiquinone + NADH + 5 H(+)(in) = a ubiquinol + NAD(+) + 4 H(+)(out)
Not found in this genome: NuoB (COG0377), NDUFA12 (COG3761)

Pathway or system: NADH dehydrogenase.
